Target: Snx29
Organism: Rattus norvegicus (translated from human by orthology)
Identifier: D3ZMN5

Regulation collected from pathway and interaction resources:
1. A0A0G2JSI8 regulates transcription of Snx29 [HTRIdb; PMID 20610535]
2. Foxp3 regulates transcription of Snx29 [HTRIdb; PMID 20554955]